Organism: Crystallibacter crystallopoietes. Proteins placed by automatic annotation (unreviewed entries).

Sub-pathway: 7,8-dihydroneopterin triphosphate from GTP
Step 1 of 1: GTP cyclohydrolase I (EC 3.5.4.16). Genes: folE (SAMN04489742_1920, A0A1H1CH53)
  GTP + H2O = 7,8-dihydroneopterin 3'-triphosphate + formate + H(+) [RHEA:17473]

Pathway: 7,8-dihydroneopterin triphosphate biosynthesis (cofactor biosynthesis) in Crystallibacter crystallopoietes.
